L-serine biosynthesis in Chimaeribacter coloradensis

Class: Amino-acid biosynthesis. Proteins placed by automatic annotation (unreviewed entries).

Sub-pathway: L-serine from 3-phospho-D-glycerate
Step 1 of 3: phosphoglycerate dehydrogenase (EC 1.1.1.95); 2-oxoglutarate reductase (EC 1.1.1.399). Genes: CYR32_15190 (A0A2N5DY46)
  (2R)-3-phosphoglycerate + NAD(+) = 3-phosphooxypyruvate + NADH + H(+) [RHEA:12641]
  (R)-2-hydroxyglutarate + NAD(+) = 2-oxoglutarate + NADH + H(+) [RHEA:49612]
Step 2 of 3: phosphoserine transaminase (EC 2.6.1.52). Genes: serC (CYR32_00590, A0A2N5ECK5)
  O-phospho-L-serine + 2-oxoglutarate = 3-phosphooxypyruvate + L-glutamate [RHEA:14329]
  4-(phosphooxy)-L-threonine + 2-oxoglutarate = (R)-3-hydroxy-2-oxo-4-phosphooxybutanoate + L-glutamate [RHEA:16573]
Step 3 of 3: phosphoserine phosphatase (EC 3.1.3.3). Genes: serB (CYR32_05365, A0A2N5E938)
  O-phospho-D-serine + H2O = D-serine + phosphate [RHEA:24873]
  O-phospho-L-serine + H2O = L-serine + phosphate [RHEA:21208]
